Ectoine biosynthesis in Paracoccus halophilus

Class: Amine and polyamine biosynthesis. Proteins placed by automatic annotation (unreviewed entries).

Sub-pathway: L-ectoine from L-aspartate 4-semialdehyde
Step 1 of 3: diaminobutyrate--2-oxoglutarate transaminase (EC 2.6.1.76). Genes: IT41_04785 (A0A099F6X0)
  L-2,4-diaminobutanoate + 2-oxoglutarate = L-aspartate 4-semialdehyde + L-glutamate [RHEA:11160]
Step 2 of 3: diaminobutyrate acetyltransferase (EC 2.3.1.178). Genes: ectA (IT41_04780, A0A099F5I5)
  L-2,4-diaminobutanoate + acetyl-CoA = (2S)-4-acetamido-2-aminobutanoate + CoA + H(+) [RHEA:16901]
Step 3 of 3: ectoine synthase (EC 4.2.1.108). Genes: ectC (IT41_04790, A0A099F7B9)
  (2S)-4-acetamido-2-aminobutanoate = L-ectoine + H2O [RHEA:17281]
